UPK2
Organism: Homo sapiens
Evidence: text mining, prediction, high-throughput screens or automatic expansion of pathway diagrams; not curated as such by hand
Identifier: O00526
Protein name: Uroplakin-2

Text-mined or predicted regulation:
1. GRHL3 (Grainyhead-like protein 3 homolog) induces transcription of UPK2 [ExTRI; PMID 19494835]
2. HNF4A (Hepatocyte nuclear factor 4-alpha) induces transcription of UPK2 [ExTRI, PAZAR, DoRothEA confidence D; PMID 21658368]
3. NR1I3 (Nuclear receptor subfamily 1 group I member 3) induces transcription of UPK2 [ExTRI; PMID 19322012]
4. PPARG (Peroxisome proliferator-activated receptor gamma) induces transcription of UPK2 [GEREDB; PMID 18688264]
5. Transcription factors without a cited paper, each regulates transcription of UPK2: BATF, E2F6, EBF1, NFKB1, PAX5, SPI1, TCF12, WRNIP1, ZEB1 [ENCODE-distal]; CEBPA, CTCF, EGR1, ETS1, FOS, FOXA1, GATA3, MITF, TFAP2C, VDR [PAZAR, DoRothEA confidence D]; ELF1, KDM5B, KLF9, MBD3, MXI1, ZBTB7A, ZC3H8 [ReMap, DoRothEA confidence D]; RAD21 [ENCODE-proximal]